# Sulfur metabolism - Actinobacteria bacterium
KEGG pathway abai00920
Organism: Actinobacteria bacterium (Prokaryotes > Bacteria > Actinomycetota > unclassified Actinomycetes)
Genes are placed on KEGG's reference pathway by orthology. The organism may not use every step.
Only part of this genome's gene assignments is listed here.
Class: Metabolism > Energy metabolism

Assimilatory sulfate reduction, sulfate => H2S (module M00176, complete in this genome):
1) Sulfate <=> Adenylyl sulfate. ATP + Sulfate <=> Diphosphate + Adenylyl sulfate (R00529, EC 2.7.7.4). Catalysed by sulfate adenylyltransferase subunit 1: IMCC26256_111295; sulfate adenylyltransferase subunit 2: IMCC26256_111294.
2) Adenylyl sulfate => 3'-Phosphoadenylyl sulfate. ATP + Adenylyl sulfate <=> ADP + 3'-Phosphoadenylyl sulfate (R00509, EC 2.7.1.25). Catalysed by adenylylsulfate kinase: IMCC26256_112289.
3) 3'-Phosphoadenylyl sulfate => Sulfite. Thioredoxin + 3'-Phosphoadenylyl sulfate <=> Thioredoxin disulfide + Sulfite + Adenosine 3',5'-bisphosphate (R02021, EC 1.8.4.8). Catalysed by phosphoadenosine phosphosulfate reductase: IMCC26256_11802.
4) Sulfite <=> Hydrogen sulfide. Hydrogen sulfide + 6 Oxidized ferredoxin + 3 H2O <=> Sulfite + 6 Reduced ferredoxin + 6 H+ (R00859, EC 1.8.7.1). Catalysed by sulfite reductase (ferredoxin): IMCC26256_11803.

Further reactions:
- L-Serine => O-Acetyl-L-serine. L-Serine + Acetyl-CoA <=> O-Acetyl-L-serine + CoA (R00586, EC 2.3.1.30). Catalysed by serine O-acetyltransferase: IMCC26256_112119.
- 3'-Phosphoadenylyl sulfate => Adenylyl sulfate. 3'-Phosphoadenylyl sulfate + H2O <=> Adenylyl sulfate + Orthophosphate (R00508, EC 3.1.3.7). Catalysed by 3'(2'), 5'-bisphosphate nucleotidase: IMCC26256_111293.
- L-Homoserine => O-Succinyl-L-homoserine. Succinyl-CoA + L-Homoserine <=> CoA + O-Succinyl-L-homoserine (R01777, EC 2.3.1.46). Catalysed by homoserine O-acetyltransferase/O-succinyltransferase: IMCC26256_11164.

Modules complete in this genome:
- Assimilatory sulfate reduction, sulfate => H2S (M00176)
